One subsystem of Path2Models BMID000000141261, a genome-scale metabolic model of Drosophila grimshawi: 19 reactions and 23 genes.
The model assigns no subsystems; reactions are grouped by the KEGG pathway of their KEGG reaction, so a group may be only a fragment of its pathway. Arrows are two-way because the pipeline did not curate directions.

- D-fructofuranose 1,6-bisphosphate(4-) <=> D-glyceraldehyde 3-phosphate + glycerone phosphate in the intracellular. D-fructose-1,6-bisphosphate D-glyceraldehyde-3-phosphate-lyase (glycerone-phosphate-forming) (EC 4.1.2.13), encoded by Ald1 or LOC6563319. KEGG R01068, R01070.
- D-glyceraldehyde 3-phosphate + acetaldehyde <=> 2-deoxy-D-ribofuranose 5-phosphate(2-) in the intracellular. 2-deoxy-D-ribose-5-phosphate acetaldehyde-lyase (D-glyceraldehyde-3-phosphate-forming) (EC 4.1.2.4), encoded by Dera or LOC6561096. KEGG R01066.
- H(+) + 2-deoxy-D-ribofuranose 5-phosphate(2-) + ADP <=> ATP + Deoxyribose in the intracellular. R02750 (EC 2.7.1.15), encoded by LOC6564867 or LOC6566479. KEGG R02750.
- sedoheptulose 7-phosphate(2-) + D-glyceraldehyde 3-phosphate <=> D-xylulose 5-phosphate(2-) + D-ribose 5-phosphate in the intracellular. Sedoheptulose-7-phosphate:D-glyceraldehyde-3-phosphate glycolaldehyde transferase (EC 2.2.1.1), encoded by LOC6567979. KEGG R01641.
- H(+) + AMP + 5-phosphoribosyl diphosphate <=> ATP + D-ribose 5-phosphate in the intracellular. ATP:D-ribose-5-phosphate diphosphotransferase (EC 2.7.6.1), encoded by Prps. KEGG R01049.
- H(+) + ADP + D-ribose 5-phosphate <=> ATP + beta-D-ribose in the intracellular. ATP:D-ribose 5-phosphotransferase (EC 2.7.1.15), encoded by LOC6564867 or LOC6566479. KEGG R01051.
- D-ribulose 5-phosphate(2-) <=> D-ribose 5-phosphate in the intracellular. D-ribose-5-phosphate aldose-ketose-isomerase (EC 5.3.1.20, 5.3.1.6), encoded by Rpi or Dgri_GH22734. KEGG R01056.
- alpha-D-ribose 1-phosphate(2-) <=> D-ribose 5-phosphate in the intracellular. D-Ribose 1,5-phosphomutase (EC 5.4.2.2, 5.4.2.7), encoded by Pgm1 or LOC6560880 or LOC6569105. KEGG R01057.
- D-xylulose 5-phosphate(2-) <=> D-ribulose 5-phosphate(2-) in the intracellular. D-Ribulose-5-phosphate 3-epimerase (EC 5.1.3.1), encoded by Rpe. KEGG R01529.
- CO(2) + D-ribulose 5-phosphate(2-) + NADPH <=> 6-phosphonatooxy-D-gluconate + NADP(+) in the intracellular. 6-phospho-D-gluconate:NADP+ 2-oxidoreductase (decarboxylating) (EC 1.1.1.-, 1.1.1.44), encoded by Pgd. KEGG R01528.
- H2O + 6-O-phosphono-D-glucono-1,5-lactone <=> H(+) + 6-phosphonatooxy-D-gluconate in the intracellular. 6-Phospho-D-glucono-1,5-lactone lactonohydrolase (EC 3.1.1.31), encoded by LOC6564529. KEGG R02035.
- H(+) + 6-O-phosphono-D-glucono-1,5-lactone + NADPH <=> NADP(+) + beta-D-glucose 6-phosphate(2-) in the intracellular. D-glucose-6-phosphate:NADP+ 1-oxidoreductase (EC 1.1.1.49), encoded by Zw or LOC6557261. KEGG R00835, R02736.
- alpha-D-glucose 6-phosphate(2-) <=> beta-D-glucose 6-phosphate(2-) in the intracellular. alpha-D-Glucose 6-phosphate ketol-isomerase (EC 5.1.3.15, 5.3.1.9), encoded by Pgi or LOC6562728. KEGG R02739.
- D-xylulose 5-phosphate(2-) + D-erythrose 4-phosphate(2-) <=> D-glyceraldehyde 3-phosphate + beta-D-fructofuranose 6-phosphate(2-) in the intracellular. D-Fructose 6-phosphate:D-glyceraldehyde-3-phosphate glycolaldehyde transferase (EC 2.2.1.1), encoded by LOC6567979. KEGG R01067, R01830.
- D-erythrose 4-phosphate(2-) + beta-D-fructofuranose 6-phosphate(2-) <=> sedoheptulose 7-phosphate(2-) + D-glyceraldehyde 3-phosphate in the intracellular. sedoheptulose-7-phosphate:D-glyceraldehyde-3-phosphate glyceronetransferase (EC 2.2.1.2), encoded by Taldo. KEGG R01827, R08575.
- H(+) + D-fructofuranose 1,6-bisphosphate(4-) + ADP <=> ATP + beta-D-fructofuranose 6-phosphate(2-) in the intracellular. ATP:D-fructose-6-phosphate 1-phosphotransferase (EC 2.7.1.11), encoded by Pfk or fbp. KEGG R00756, R04779.
- H2O + D-fructofuranose 1,6-bisphosphate(4-) <=> beta-D-fructofuranose 6-phosphate(2-) + phosphate in the intracellular. D-Fructose-1,6-bisphosphate 1-phosphohydrolase (EC 3.1.3.11), encoded by fbp or Pfk. KEGG R00762, R04780.
- beta-D-fructofuranose 6-phosphate(2-) <=> alpha-D-glucose 6-phosphate(2-) in the intracellular. alpha-D-Glucose 6-phosphate ketol-isomerase (EC 5.3.1.9), encoded by Pgi. KEGG R02740.
- H(+) + AMP + D-fructofuranose 1,6-bisphosphate(4-) <=> ADP + beta-D-fructofuranose 6-phosphate(2-) in the intracellular. ADP:D-fructose-6-phosphate 1-phosphotransferase (EC 2.7.1.146), encoded by fbp or Pfk. KEGG R05805, R09084.

Subsystem: Pentose phosphate pathway